Glycolysis in Penicillium nordicum

Class: Carbohydrate degradation. Proteins placed by automatic annotation (unreviewed entries).

Sub-pathway: D-glyceraldehyde 3-phosphate and glycerone phosphate from D-glucose
Step 1 of 4: hexokinase (EC 2.7.1.1). Genes: ACN38_g422 (A0A0M8PAS9), ACN38_g615 (A0A0M9WKK3)
  a D-hexose + ATP = a D-hexose 6-phosphate + ADP + H(+) [RHEA:22740]
  D-fructose + ATP = D-fructose 6-phosphate + ADP + H(+) [RHEA:16125]
Step 2 of 4: glucose-6-phosphate isomerase (EC 5.3.1.9). Genes: pgi (ACN38_g6799, A0A0N0RYN1)
  alpha-D-glucose 6-phosphate = beta-D-fructose 6-phosphate [RHEA:11816]
Step 3 of 4: 6-phosphofructokinase (EC 2.7.1.11). Genes: ACN38_g2352 (A0A0M9WJ07)
  beta-D-fructose 6-phosphate + ATP = beta-D-fructose 1,6-bisphosphate + ADP + H(+) [RHEA:16109]
Step 4 of 4: fructose-bisphosphate aldolase (EC 4.1.2.13). Genes: ACN38_g8993 (A0A0M8P4B7), ACN38_g7499 (A0A0M8P6E6), ACN38_g15 (A0A0M8PDW7)
  beta-D-fructose 1,6-bisphosphate = D-glyceraldehyde 3-phosphate + dihydroxyacetone phosphate [RHEA:14729]

Sub-pathway: D-glyceraldehyde 3-phosphate from glycerone phosphate
Step 1 of 1: triose-phosphate isomerase (EC 5.3.1.1). Genes: ACN38_g11371 (A0A0M8P004), ACN38_g9711 (A0A0M8P361)
  D-glyceraldehyde 3-phosphate = dihydroxyacetone phosphate [RHEA:18585]

Sub-pathway: pyruvate from D-glyceraldehyde 3-phosphate
Step 1 of 5: glyceraldehyde-3-phosphate dehydrogenase (phosphorylating) (EC 1.2.1.12); glyceraldehyde-3-phosphate dehydrogenase (NAD(P)(+)) (phosphorylating) (EC 1.2.1.59). Genes: ACN38_g7290 (A0A0M8NZ50)
  D-glyceraldehyde 3-phosphate + phosphate + NAD(+) = (2R)-3-phospho-glyceroyl phosphate + NADH + H(+) [RHEA:10300]
Step 3 of 5: phosphoglycerate mutase (2,3-diphosphoglycerate-dependent) (EC 5.4.2.11); phosphoglycerate mutase (2,3-diphosphoglycerate-independent) (EC 5.4.2.12). Genes: ACN38_g11327 (A0A0M8NRE5)
  (2R)-2-phosphoglycerate = (2R)-3-phosphoglycerate [RHEA:15901]
Step 4 of 5: phosphopyruvate hydratase (EC 4.2.1.11). Genes: ACN38_g874 (A0A0M9WKE2)
  (2R)-2-phosphoglycerate = phosphoenolpyruvate + H2O [RHEA:10164]
Step 5 of 5: pyruvate kinase (EC 2.7.1.40). Genes: pkiA (ACN38_g3703, A0A0M8P4N1)
  pyruvate + ATP = phosphoenolpyruvate + ADP + H(+) [RHEA:18157]

Not placed at a step:
Other members. Genes: ACN38_g10753 (A0A0M8NZX1), ACN38_g3450 (A0A0M8P535), ACN38_g12084 (A0A0M9WAJ0), ACN38_g2875 (A0A0N0RZK3)
